Aminoacyl-tRNA biosynthesis - Klebsiella ornithinolytica S12
KEGG pathway ron00970
Organism: Klebsiella ornithinolytica S12 (Prokaryotes > Bacteria > Enterobacteria > Klebsiella)
Genes are placed on KEGG's reference pathway by orthology. The organism may not use every step.
Class: Genetic Information Processing > Translation

Reactions
  L-Tyrosine => L-Tyrosyl-tRNA(Tyr). ATP + L-Tyrosine + tRNA(Tyr) <=> AMP + Diphosphate + L-Tyrosyl-tRNA(Tyr) (R02918, EC 6.1.1.1). Catalysed by tyrosyl-tRNA synthetase: TE10_16135.
  L-Alanine => L-Alanyl-tRNA. ATP + L-Alanine + tRNA(Ala) <=> AMP + Diphosphate + L-Alanyl-tRNA (R03038, EC 6.1.1.7). Catalysed by alanyl-tRNA synthetase: TE10_21995.
  L-Arginine => L-Arginyl-tRNA(Arg). ATP + L-Arginine + tRNA(Arg) <=> AMP + Diphosphate + L-Arginyl-tRNA(Arg) (R03646, EC 6.1.1.19). Catalysed by arginyl-tRNA synthetase: TE10_18475.
  L-Asparagine => L-Asparaginyl-tRNA(Asn). ATP + L-Asparagine + tRNA(Asn) <=> AMP + Diphosphate + L-Asparaginyl-tRNA(Asn) (R03648, EC 6.1.1.22). Catalysed by asparaginyl-tRNA synthetase: TE10_10515.
  L-Cysteine => L-Cysteinyl-tRNA(Cys). ATP + L-Cysteine + tRNA(Cys) <=> AMP + Diphosphate + L-Cysteinyl-tRNA(Cys) (R03650, EC 6.1.1.16). Catalysed by cysteinyl-tRNA synthetase: cysS (TE10_08170).
  L-Glutamine => Glutaminyl-tRNA. ATP + L-Glutamine + tRNA(Gln) <=> AMP + Diphosphate + Glutaminyl-tRNA (R03652, EC 6.1.1.18). Catalysed by glutaminyl-tRNA synthetase: TE10_09310.
  Glycine => Glycyl-tRNA(Gly). ATP + Glycine + tRNA(Gly) <=> AMP + Diphosphate + Glycyl-tRNA(Gly) (R03654, EC 6.1.1.14). Catalysed by glycyl-tRNA synthetase alpha chain: TE10_01255; glycyl-tRNA synthetase beta chain: TE10_01250.
  L-Histidine => L-Histidyl-tRNA(His). ATP + L-Histidine + tRNA(His) <=> AMP + Diphosphate + L-Histidyl-tRNA(His) (R03655, EC 6.1.1.21). Catalysed by histidyl-tRNA synthetase: hisS (TE10_21080).
  L-Isoleucine => L-Isoleucyl-tRNA(Ile). ATP + L-Isoleucine + tRNA(Ile) <=> AMP + Diphosphate + L-Isoleucyl-tRNA(Ile) (R03656, EC 6.1.1.5). Catalysed by isoleucyl-tRNA synthetase: ileS (TE10_05870).
  L-Leucine => L-Leucyl-tRNA. ATP + L-Leucine + tRNA(Leu) <=> AMP + Diphosphate + L-Leucyl-tRNA (R03657, EC 6.1.1.4). Catalysed by leucyl-tRNA synthetase: leuS (TE10_09185).
  L-Lysine => L-Lysyl-tRNA. ATP + L-Lysine + tRNA(Lys) <=> AMP + Diphosphate + L-Lysyl-tRNA (R03658, EC 6.1.1.6). Catalysed by lysyl-tRNA synthetase, class II: lysS (TE10_08340), lysS (TE10_23505).
  L-Methionine => L-Methionyl-tRNA. ATP + L-Methionine + tRNA(Met) <=> AMP + Diphosphate + L-Methionyl-tRNA (R03659, EC 6.1.1.10). Catalysed by methionyl-tRNA synthetase: metG (TE10_19605).
  L-Methionyl-tRNA + 10-Formyltetrahydrofolate <=> Tetrahydrofolate + N-Formylmethionyl-tRNA (R03940, EC 2.1.2.9). Catalysed by methionyl-tRNA formyltransferase: fmt (TE10_00045).
  L-Phenylalanine => L-Phenylalanyl-tRNA(Phe). ATP + L-Phenylalanine + tRNA(Phe) <=> AMP + Diphosphate + L-Phenylalanyl-tRNA(Phe) (R03660, EC 6.1.1.20). Catalysed by phenylalanyl-tRNA synthetase alpha chain: TE10_17370; phenylalanyl-tRNA synthetase beta chain: pheT (TE10_17365).
  L-Proline => L-Prolyl-tRNA(Pro). ATP + L-Proline + tRNA(Pro) <=> AMP + Diphosphate + L-Prolyl-tRNA(Pro) (R03661, EC 6.1.1.15). Catalysed by prolyl-tRNA synthetase: TE10_06780.
  L-Serine => L-Seryl-tRNA(Ser). ATP + L-Serine + tRNA(Ser) <=> AMP + Diphosphate + L-Seryl-tRNA(Ser) (R03662, EC 6.1.1.11). Catalysed by seryl-tRNA synthetase: TE10_10355.
  L-Threonine => L-Threonyl-tRNA(Thr). ATP + L-Threonine + tRNA(Thr) <=> AMP + Diphosphate + L-Threonyl-tRNA(Thr) (R03663, EC 6.1.1.3). Catalysed by threonyl-tRNA synthetase: thrS (TE10_17390).
  L-Tryptophan => L-Tryptophanyl-tRNA(Trp). ATP + L-Tryptophan + tRNA(Trp) <=> AMP + Diphosphate + L-Tryptophanyl-tRNA(Trp) (R03664, EC 6.1.1.2). Catalysed by tryptophanyl-tRNA synthetase: TE10_00375, TE10_05245.
  L-Valine => L-Valyl-tRNA(Val). ATP + L-Valine + tRNA(Val) <=> AMP + Diphosphate + L-Valyl-tRNA(Val) (R03665, EC 6.1.1.9). Catalysed by valyl-tRNA synthetase: TE10_04800.
  L-Aspartate => L-Aspartyl-tRNA(Asp). tRNA(Asp) + L-Aspartate + ATP <=> L-Aspartyl-tRNA(Asp) + Diphosphate + AMP (R05577, EC 6.1.1.12). Catalysed by aspartyl-tRNA synthetase: TE10_18435.
  L-Glutamate => L-Glutamyl-tRNA(Glu). tRNA(Glu) + L-Glutamate + ATP <=> L-Glutamyl-tRNA(Glu) + Diphosphate + AMP (R05578, EC 6.1.1.17). Catalysed by glutamyl-tRNA synthetase: gltX (TE10_20710).
  L-Serine => L-Seryl-tRNA(Sec). ATP + L-Serine + tRNA(Sec) <=> AMP + Diphosphate + L-Seryl-tRNA(Sec) (R08218, EC 6.1.1.11). Catalysed by seryl-tRNA synthetase: TE10_10355.
  L-Seryl-tRNA(Sec) => L-Selenocysteinyl-tRNA(Sec). L-Seryl-tRNA(Sec) + Selenophosphoric acid <=> L-Selenocysteinyl-tRNA(Sec) + Orthophosphate (R08219, EC 2.9.1.1). Catalysed by L-seryl-tRNA(Ser) seleniumtransferase: TE10_01390, TE10_04660.

Other genes on the map
  TE10_03560: tRNA-Ala [K14218]
  TE10_06825: tRNA-Ala [K14218]
  TE10_20690: tRNA-Ala [K14218]
  TE10_20695: tRNA-Ala [K14218]
  TE10_21440: tRNA-Ala [K14218]
  TE10_03085: tRNA-Arg [K14219]
  TE10_08185: tRNA-Arg [K14219]
  TE10_20560: tRNA-Arg [K14219]
  TE10_21965: tRNA-Arg [K14219]
  TE10_21970: tRNA-Arg [K14219]
  TE10_21975: tRNA-Arg [K14219]
  TE10_21980: tRNA-Arg [K14219]
  TE10_18710: tRNA-Asn [K14220]
  TE10_18770: tRNA-Asn [K14220]
  TE10_18925: tRNA-Asn [K14220]
  TE10_18935: tRNA-Asn [K14220]
  TE10_02935: tRNA-Asp [K14221]
  TE10_06840: tRNA-Asp [K14221]
  TE10_06895: tRNA-Asp [K14221]
  TE10_18580: tRNA-Cys [K14222]
  TE10_09245: tRNA-Gln [K14223]
  TE10_09250: tRNA-Gln [K14223]
  TE10_09260: tRNA-Gln [K14223]
  TE10_09265: tRNA-Gln [K14223]
  TE10_02445: tRNA-Glu [K14224]
  TE10_02920: tRNA-Glu [K14224]
  TE10_03360: tRNA-Glu [K14224]
  TE10_05205: tRNA-Glu [K14224]
  TE10_25350: tRNA-Glu [K14224]
  TE10_03400: tRNA-Gly [K14225]
  TE10_04335: tRNA-Gly [K14225]
  TE10_04340: tRNA-Gly [K14225]
  TE10_04345: tRNA-Gly [K14225]
  TE10_18585: tRNA-Gly [K14225]
  TE10_23490: tRNA-Gly [K14225]
  TE10_03090: tRNA-His [K14226]
  TE10_03555: tRNA-Ile [K14227]
  TE10_06820: tRNA-Ile [K14227]
  TE10_21445: tRNA-Ile [K14227]
  TE10_03095: tRNA-Leu [K14228]
  TE10_04945: tRNA-Leu [K14228]
  TE10_05630: tRNA-Leu [K14228]
  TE10_05635: tRNA-Leu [K14228]
  TE10_05640: tRNA-Leu [K14228]
  TE10_09270: tRNA-Leu [K14228]
  TE10_18575: tRNA-Leu [K14228]
  TE10_24880: tRNA-Leu [K14228]
  TE10_09550: tRNA-Lys [K14229]
  TE10_09560: tRNA-Lys [K14229]
  TE10_09565: tRNA-Lys [K14229]
  TE10_09570: tRNA-Lys [K14229]
  TE10_20730: tRNA-Lys [K14229]
  TE10_09255: tRNA-Met [K14230]
  TE10_09275: tRNA-Met [K14230]
  TE10_22785: tRNA-Met [K14230]
  TE10_22790: tRNA-Met [K14230]
  TE10_22795: tRNA-Met [K14230]
  TE10_24390: tRNA-Met [K14230]
  TE10_24855: tRNA-Met [K14230]
  TE10_04200: tRNA-Phe [K14231]
  TE10_23920: tRNA-Phe [K14231]
  TE10_01150: tRNA-Pro [K14232]
  TE10_03100: tRNA-Pro [K14232]
  TE10_19985: tRNA-Pro [K14232]
  TE10_10690: tRNA-Ser [K14233]
  TE10_11160: tRNA-Ser [K14233]
  TE10_11180: tRNA-Ser [K14233]
  TE10_18700: tRNA-Ser [K14233]
  TE10_21985: tRNA-Ser [K14233]
  TE10_03390: tRNA-Thr [K14234]
  TE10_03405: tRNA-Thr [K14234]
  TE10_07180: tRNA-Thr [K14234]
  TE10_25335: tRNA-Thr [K14234]
  TE10_02940: tRNA-Trp [K14235]
  TE10_03395: tRNA-Tyr [K14236]
  TE10_17515: tRNA-Tyr [K14236]
  TE10_17520: tRNA-Tyr [K14236]
  TE10_09555: tRNA-Val [K14237]
  TE10_16685: tRNA-Val [K14237]
  TE10_16690: tRNA-Val [K14237]
  TE10_16695: tRNA-Val [K14237]
  TE10_20715: tRNA-Val [K14237]
  TE10_20720: tRNA-Val [K14237]
  TE10_20725: tRNA-Val [K14237]
  TE10_01775: tRNA-Sec [K14238]
